A KEGG organism pathway
Organism: Natrarchaeobaculum aegyptiacum (Prokaryotes > Archaea > Methanobacteriota > Natrarchaeobaculum)
Projected from a reference pathway through KEGG orthologs, so not all of it need apply to this organism.

Reaction sequence 1:
Step 1: Lycopene => Dihydroisopentenyldehydrorhodopin. Dimethylallyl diphosphate + Lycopene + H2O <=> Dihydroisopentenyldehydrorhodopin + Diphosphate (R12285, EC 2.5.1.150). Catalysed by lycopene elongase/hydratase (dihydrobisanhydrobacterioruberin-forming): B1756_14585.
Step 2: Dihydroisopentenyldehydrorhodopin => Isopentenyldehydrorhodopin. Dihydroisopentenyldehydrorhodopin + Acceptor <=> Isopentenyldehydrorhodopin + Reduced acceptor (R12708, EC 1.3.99.37). Catalysed by 1-hydroxy-2-isopentenylcarotenoid 3,4-desaturase: B1756_14580.
Step 3: Isopentenyldehydrorhodopin => Dihydrobisanhydrobacterioruberin. Dimethylallyl diphosphate + Isopentenyldehydrorhodopin + H2O <=> Dihydrobisanhydrobacterioruberin + Diphosphate (R12286, EC 2.5.1.150). Catalysed by lycopene elongase/hydratase (dihydrobisanhydrobacterioruberin-forming): B1756_14585.
Step 4: Dihydrobisanhydrobacterioruberin => Bisanhydrobacterioruberin. Dihydrobisanhydrobacterioruberin + Acceptor <=> Bisanhydrobacterioruberin + Reduced acceptor (R12709, EC 1.3.99.37). Catalysed by 1-hydroxy-2-isopentenylcarotenoid 3,4-desaturase: B1756_14580.
Step 5: Bisanhydrobacterioruberin => Monoanhydrobacterioruberin. Monoanhydrobacterioruberin <=> Bisanhydrobacterioruberin + H2O (R12712, EC 4.2.1.161). Catalysed by bisanhydrobacterioruberin hydratase: B1756_18795.
Step 6: Monoanhydrobacterioruberin => Bacterioruberin. Bacterioruberin <=> Monoanhydrobacterioruberin + H2O (R12711, EC 4.2.1.161). Catalysed by bisanhydrobacterioruberin hydratase: B1756_18795.

Reaction sequence 2 (genes listed for only part of it):
Step 1: Lycopene <=> gamma-Carotene (R05341, EC 5.5.1.19). Catalysed by lycopene beta-cyclase: B1756_10775.
Step 2: gamma-Carotene <=> beta-Carotene (R03824, EC 5.5.1.19). Catalysed by lycopene beta-cyclase: B1756_10775.
Step 3: beta-Carotene => beta-Cryptoxanthin. Reaction R07558. No gene is listed for this step.
Step 4: beta-Cryptoxanthin => Zeaxanthin. Reaction R07559. No gene is listed for this step.

Further reactions:
* Geranylgeranyl diphosphate => Prephytoene diphosphate. 2 Geranylgeranyl diphosphate <=> Diphosphate + Prephytoene diphosphate (R02065, EC 2.5.1.32). Catalysed by 15-cis-phytoene synthase: B1756_14485.
* Prephytoene diphosphate => 15-cis-Phytoene. Prephytoene diphosphate <=> Diphosphate + 15-cis-Phytoene (R04218, EC 2.5.1.32). Catalysed by 15-cis-phytoene synthase: B1756_14485.
* Prephytoene diphosphate => 15-cis-Phytoene. Prephytoene diphosphate <=> all-trans-Phytoene + Diphosphate (R07270, EC 2.5.1.32). Catalysed by 15-cis-phytoene synthase: B1756_14485.

The pathway described above: Carotenoid biosynthesis - Natrarchaeobaculum aegyptiacum
KEGG pathway naj00906
Class: Metabolism > Metabolism of terpenoids and polyketides

Modules complete in this genome:
* Bacterioruberin biosynthesis, archaea, lycopene => bacterioruberin (M01041)
